Organism: Kalanchoe marnieriana
Source: PlantRegMap
Method: promoter scan with the factor's binding motif, no further support

Genes with the motif in their promoter (385):
Kalax.0001s0129, Kalax.0002s0055, Kalax.0002s0065, Kalax.0002s0078, Kalax.0002s0108, Kalax.0003s0027, Kalax.0003s0209, Kalax.0003s0241, Kalax.0003s0243, Kalax.0003s0294, Kalax.0004s0047, Kalax.0004s0048, Kalax.0004s0115, Kalax.0004s0126, Kalax.0004s0254, Kalax.0005s0004, Kalax.0005s0015, Kalax.0005s0033, Kalax.0005s0162, Kalax.0006s0090, Kalax.0006s0103, Kalax.0006s0191, Kalax.0008s0008, Kalax.0008s0033, Kalax.0008s0063,
Kalax.0008s0115, Kalax.0008s0116, Kalax.0008s0193, Kalax.0009s0072, Kalax.0010s0117, Kalax.0010s0143, Kalax.0011s0002, Kalax.0011s0117, Kalax.0011s0163, Kalax.0012s0096, Kalax.0012s0116, Kalax.0013s0100, Kalax.0014s0133, Kalax.0014s0155, Kalax.0015s0098, Kalax.0016s0018, Kalax.0016s0062, Kalax.0016s0080, Kalax.0016s0108, Kalax.0016s0146, Kalax.0016s0158, Kalax.0016s0231, Kalax.0017s0224, Kalax.0017s0225, Kalax.0018s0130,
Kalax.0022s0118, Kalax.0022s0153, Kalax.0024s0054, Kalax.0024s0122, Kalax.0024s0132, Kalax.0025s0060, Kalax.0026s0119, Kalax.0026s0140, Kalax.0027s0004, Kalax.0027s0073, Kalax.0028s0017, Kalax.0028s0074, Kalax.0030s0013, Kalax.0030s0151, Kalax.0031s0009, Kalax.0031s0089, Kalax.0031s0090, Kalax.0031s0097, Kalax.0033s0057, Kalax.0033s0106, Kalax.0034s0004, Kalax.0034s0024, Kalax.0034s0192, Kalax.0034s0193, Kalax.0035s0048,
Kalax.0035s0096, Kalax.0038s0092, Kalax.0038s0145, Kalax.0038s0146, Kalax.0039s0059, Kalax.0039s0121, Kalax.0042s0018, Kalax.0043s0001, Kalax.0045s0023, Kalax.0045s0142, Kalax.0047s0013, Kalax.0048s0057, Kalax.0048s0093, Kalax.0049s0008, Kalax.0050s0047, Kalax.0050s0053, Kalax.0054s0021, Kalax.0055s0037, Kalax.0055s0046, Kalax.0055s0081, Kalax.0056s0078, Kalax.0056s0096, Kalax.0060s0030, Kalax.0060s0031, Kalax.0060s0076,
Kalax.0061s0042, Kalax.0062s0053, Kalax.0064s0008, Kalax.0065s0021, Kalax.0066s0072, Kalax.0069s0093, Kalax.0071s0078, Kalax.0074s0053, Kalax.0076s0082, Kalax.0080s0003, Kalax.0080s0056, Kalax.0081s0010, Kalax.0081s0027, Kalax.0081s0060, Kalax.0086s0065, Kalax.0087s0013, Kalax.0087s0080, Kalax.0088s0037, Kalax.0089s0046, Kalax.0090s0018, Kalax.0092s0042, Kalax.0092s0074, Kalax.0095s0037, Kalax.0095s0056, Kalax.0097s0077,
Kalax.0099s0058, Kalax.0100s0035, Kalax.0104s0002, Kalax.0109s0103, Kalax.0110s0080, Kalax.0111s0017, Kalax.0112s0063, Kalax.0112s0072, Kalax.0113s0013, Kalax.0115s0032, Kalax.0116s0040, Kalax.0118s0050, Kalax.0119s0007, Kalax.0121s0004, Kalax.0121s0045, Kalax.0122s0003, Kalax.0122s0046, Kalax.0124s0053, Kalax.0125s0054, Kalax.0128s0004, Kalax.0128s0039, Kalax.0132s0077, Kalax.0133s0022, Kalax.0135s0009, Kalax.0135s0049,
Kalax.0135s0062, Kalax.0136s0051, Kalax.0136s0052, Kalax.0136s0053, Kalax.0141s0016, Kalax.0141s0044, Kalax.0143s0009, Kalax.0145s0013, Kalax.0146s0023, Kalax.0146s0025, Kalax.0149s0058, Kalax.0150s0039, Kalax.0150s0044, Kalax.0150s0073, Kalax.0152s0037, Kalax.0152s0062, Kalax.0153s0033, Kalax.0155s0060, Kalax.0156s0066, Kalax.0162s0009, Kalax.0162s0034, Kalax.0162s0101, Kalax.0165s0028, Kalax.0167s0016, Kalax.0168s0004,
Kalax.0168s0064, Kalax.0169s0024, Kalax.0172s0041, Kalax.0176s0010, Kalax.0177s0072, Kalax.0179s0014, Kalax.0179s0021, Kalax.0190s0038, Kalax.0195s0002, Kalax.0198s0039, Kalax.0200s0036, Kalax.0201s0005, Kalax.0202s0008, Kalax.0202s0045, Kalax.0205s0024, Kalax.0208s0033, Kalax.0212s0029, Kalax.0216s0056, Kalax.0217s0037, Kalax.0221s0018, Kalax.0229s0016, Kalax.0232s0020, Kalax.0235s0019, Kalax.0238s0036, Kalax.0239s0005,
Kalax.0241s0056, Kalax.0247s0051, Kalax.0250s0026, Kalax.0253s0061, Kalax.0256s0042, Kalax.0257s0017, Kalax.0258s0052, Kalax.0259s0034, Kalax.0260s0036, Kalax.0261s0035, Kalax.0263s0043, Kalax.0264s0003, Kalax.0265s0016, Kalax.0266s0039, Kalax.0267s0030, Kalax.0267s0056, Kalax.0267s0069, Kalax.0267s0070, Kalax.0268s0007, Kalax.0269s0048, Kalax.0270s0002, Kalax.0275s0009, Kalax.0276s0026, Kalax.0277s0065, Kalax.0279s0002,
Kalax.0280s0005, Kalax.0280s0014, Kalax.0280s0037, Kalax.0282s0032, Kalax.0283s0018, Kalax.0284s0034, Kalax.0285s0006, Kalax.0288s0025, Kalax.0295s0031, Kalax.0296s0039, Kalax.0297s0003, Kalax.0297s0004, Kalax.0297s0010, Kalax.0301s0030, Kalax.0304s0033, Kalax.0313s0024, Kalax.0326s0003, Kalax.0328s0024, Kalax.0328s0026, Kalax.0329s0050, Kalax.0330s0008, Kalax.0330s0021, Kalax.0332s0034, Kalax.0333s0028, Kalax.0338s0006,
Kalax.0341s0056, Kalax.0346s0040, Kalax.0351s0054, Kalax.0351s0056, Kalax.0352s0034, Kalax.0352s0035, Kalax.0354s0005, Kalax.0354s0029, Kalax.0358s0007, Kalax.0363s0007, Kalax.0363s0016, Kalax.0366s0034, Kalax.0373s0035, Kalax.0375s0009, Kalax.0385s0011, Kalax.0385s0019, Kalax.0387s0041, Kalax.0389s0024, Kalax.0402s0026, Kalax.0407s0043, Kalax.0409s0034, Kalax.0410s0028, Kalax.0412s0005, Kalax.0415s0019, Kalax.0418s0034,
Kalax.0421s0037, Kalax.0424s0012, Kalax.0432s0004, Kalax.0438s0033, Kalax.0441s0044, Kalax.0452s0001, Kalax.0456s0018, Kalax.0476s0015, Kalax.0478s0032, Kalax.0483s0005, Kalax.0484s0004, Kalax.0485s0008, Kalax.0492s0019, Kalax.0493s0039, Kalax.0496s0001, Kalax.0497s0037, Kalax.0500s0019, Kalax.0522s0038, Kalax.0524s0013, Kalax.0525s0002, Kalax.0533s0012, Kalax.0533s0013, Kalax.0536s0002, Kalax.0539s0006, Kalax.0544s0002,
Kalax.0545s0018, Kalax.0552s0009, Kalax.0575s0007, Kalax.0577s0003, Kalax.0592s0015, Kalax.0596s0035, Kalax.0601s0024, Kalax.0611s0002, Kalax.0614s0002, Kalax.0614s0022, Kalax.0617s0013, Kalax.0620s0006, Kalax.0631s0002, Kalax.0641s0002, Kalax.0643s0007, Kalax.0646s0020, Kalax.0658s0007, Kalax.0668s0004, Kalax.0674s0015, Kalax.0680s0016, Kalax.0704s0012, Kalax.0704s0013, Kalax.0709s0011, Kalax.0710s0006, Kalax.0710s0029,
Kalax.0721s0008, Kalax.0725s0009, Kalax.0731s0002, Kalax.0741s0010, Kalax.0767s0012, Kalax.0778s0007, Kalax.0778s0008, Kalax.0781s0006, Kalax.0785s0007, Kalax.0798s0012, Kalax.0807s0016, Kalax.0812s0004, Kalax.0816s0005, Kalax.0820s0004, Kalax.0828s0003, Kalax.0867s0007, Kalax.0869s0002, Kalax.0875s0006, Kalax.0881s0011, Kalax.0887s0005, Kalax.0889s0017, Kalax.0890s0004, Kalax.0903s0013, Kalax.0903s0014, Kalax.0904s0018,
Kalax.0913s0006, Kalax.0921s0010, Kalax.0928s0005, Kalax.0942s0008, Kalax.0948s0002, Kalax.0949s0016, Kalax.0949s0017, Kalax.0984s0001, Kalax.0991s0002, Kalax.1005s0011, Kalax.1041s0015, Kalax.1052s0001, Kalax.1055s0006, Kalax.1062s0003, Kalax.1081s0010, Kalax.1098s0003, Kalax.1100s0003, Kalax.1109s0010, Kalax.1121s0004, Kalax.1138s0006, Kalax.1141s0002, Kalax.1196s0003, Kalax.1210s0008, Kalax.1250s0001, Kalax.1262s0003,
Kalax.1282s0002, Kalax.1293s0004, Kalax.1359s0002, Kalax.1375s0001, Kalax.1425s0007, Kalax.1459s0004, Kalax.1556s0004, Kalax.1607s0003, Kalax.1679s0001, Kalax.1884s0002

Regulon: Kalax.0472s0020 targets
